CTP biosynthesis via salvage pathway in Thalassotalea euphylliae

Class: Pyrimidine metabolism. Proteins placed by automatic annotation (unreviewed entries).

Sub-pathway: CTP from cytidine
Step 1 of 3: uridine/cytidine kinase (EC 2.7.1.48). Genes: udk (DXX94_01510, A0A3E0TYF9)
  cytidine + ATP = CMP + ADP + H(+) [RHEA:24674]
  uridine + ATP = UMP + ADP + H(+) [RHEA:16825]
